Gluconeogenesis in Sphingobium jiangsuense

Class: Carbohydrate biosynthesis. Proteins placed by automatic annotation (unreviewed entries).

Member: phosphoenolpyruvate carboxykinase (GTP) (EC 4.1.1.32). Genes: pckG (GGR43_003800, A0A7W6BUG1)
  oxaloacetate + GTP = phosphoenolpyruvate + GDP + CO2 [RHEA:10388]
Member: pyruvate, water dikinase (EC 2.7.9.2). Genes: GGR43_003538 (A0A7W6BMS8)
  pyruvate + ATP + H2O = phosphoenolpyruvate + AMP + phosphate + 2 H(+) [RHEA:11364]
Member: glucose-6-phosphate isomerase (EC 5.3.1.9). Genes: pgi (GGR43_003176, A0A7W6BP49)
  alpha-D-glucose 6-phosphate = beta-D-fructose 6-phosphate [RHEA:11816]
Member: triose-phosphate isomerase (EC 5.3.1.1). Genes: tpiA (GGR43_000617, A0A7W6BDK3)
  D-glyceraldehyde 3-phosphate = dihydroxyacetone phosphate [RHEA:18585]
Member: phosphoenolpyruvate carboxykinase (ATP) (EC 4.1.1.49). Genes: pckA (GGR43_002157, A0A7W6BMA0)
  oxaloacetate + ATP = phosphoenolpyruvate + ADP + CO2 [RHEA:18617]
